Organism: Clostridium acidisoli DSM 12555. Proteins placed by automatic annotation (unreviewed entries).

Sub-pathway: D-alanine from L-alanine
Step 1 of 1: alanine racemase (EC 5.1.1.1). Genes: SAMN02745134_01863 (A0A1W1XH62), SAMN02745134_02110 (A0A1W1XJJ8)
  L-alanine = D-alanine [RHEA:20249]

Pathway: D-alanine biosynthesis (amino-acid biosynthesis) in Clostridium acidisoli DSM 12555.
